Nitrogen metabolism in Alkalibacterium gilvum DSM 25751
Subsystem of EMBL GEMs Alkalibacterium gilvum DSM 25751, a genome-scale metabolic model of Alkalibacterium gilvum DSM 25751. It holds 3 reactions and 2 genes.
The model file names no subsystems; reactions are grouped by the subsystem or pathway that their identifiers have in BiGG, VMH, KEGG or MetaCyc, so a group may be only a fragment of its pathway.

reaction | equation | compartment | EC | gene rule | PMID
Carbamate kinase | ATP + CO2 + Ammonium <-> ADP + Carbamoyl phosphate + 2 H+ | cytosol | 2.7.2.2 | WP_091635219.1 | -
Carboxylic acid dissociation | CO2 + H2O <-> Carbonic acid | cytosol | - | WP_091632339.1 | -
Nitrite Reductase (Ubiquinole-8, periplasm) | 3 Ubiquinol-8 [cytosol] + 2 H+ [periplasm] + Nitrite [periplasm] -> 3 Ubiquinone-8 [cytosol] + 2 H2O [periplasm] + Ammonium [periplasm] | several | - | - | -

Genes: WP_091635219.1, WP_091632339.1